IMP biosynthesis via salvage pathway in Roseivivax jejudonensis

Class: Purine metabolism. Proteins placed by automatic annotation (unreviewed entries).

Sub-pathway: IMP from hypoxanthine
Step 1 of 1: hypoxanthine phosphoribosyltransferase (EC 2.4.2.8). Genes: hpt (ROJ8625_01700, A0A1X6Z389)
  IMP + diphosphate = hypoxanthine + 5-phospho-alpha-D-ribose 1-diphosphate [RHEA:17973]
  GMP + diphosphate = guanine + 5-phospho-alpha-D-ribose 1-diphosphate [RHEA:25424]
